A KEGG organism pathway
Organism: Saimiri boliviensis boliviensis (Bolivian squirrel monkey) (Eukaryotes > Animals > Mammals > Primates)
Genes are placed on KEGG's reference pathway by orthology. The organism may not use every step.

Reaction sequence 1:
1. L-Tyrosine => 3-(4-Hydroxyphenyl)pyruvate. L-Tyrosine + 2-Oxoglutarate <=> 3-(4-Hydroxyphenyl)pyruvate + L-Glutamate (R00734, EC 2.6.1.1, 2.6.1.5). Catalysed by tyrosine aminotransferase: TAT (101027620); aspartate aminotransferase, cytoplasmic: GOT1L1 (101028876), GOT1 (101048049); aspartate aminotransferase, mitochondrial: GOT2 (101040558). Alternatively: L-Tyrosine + H2O + Oxygen <=> 3-(4-Hydroxyphenyl)pyruvate + Ammonia + Hydrogen peroxide (R00729, EC 1.4.3.2). Catalysed by L-amino-acid oxidase: IL4I1 (101036047).
2. 3-(4-Hydroxyphenyl)pyruvate => Homogentisate. 3-(4-Hydroxyphenyl)pyruvate + Oxygen <=> Homogentisate + CO2 (R02521, EC 1.13.11.27). Catalysed by 4-hydroxyphenylpyruvate dioxygenase: HPD (101042602).
3. Homogentisate => 4-Maleylacetoacetate. Homogentisate + Oxygen <=> 4-Maleylacetoacetate (R02519, EC 1.13.11.5). Catalysed by homogentisate 1,2-dioxygenase: HGD (101048663).
4. 4-Maleylacetoacetate <=> 4-Fumarylacetoacetate (R03181, EC 5.2.1.2). Catalysed by maleylacetoacetate isomerase: GSTZ1 (101029425).
5. 4-Fumarylacetoacetate => Acetoacetate + Fumarate. Acetoacetate + Fumarate <=> 4-Fumarylacetoacetate + H2O (R01364, EC 3.7.1.2). Catalysed by fumarylacetoacetase: FAH (101034362).

Reaction sequence 2:
1. L-Tyrosine => 3,4-Dihydroxy-L-phenylalanine. L-Tyrosine + Oxygen <=> 3,4-Dihydroxy-L-phenylalanine + H2O (R00731, EC 1.14.18.1). Catalysed by tyrosinase: TYR (101043674). Alternatively: Tetrahydrobiopterin + L-Tyrosine + Oxygen <=> 3,4-Dihydroxy-L-phenylalanine + Dihydrobiopterin + H2O (R01815, EC 1.14.16.2). Catalysed by tyrosine 3-monooxygenase: TH (101037795).
2. 3,4-Dihydroxy-L-phenylalanine => Dopamine. 3,4-Dihydroxy-L-phenylalanine <=> Dopamine + CO2 (R02080, EC 4.1.1.28). Catalysed by aromatic-L-amino-acid/L-tryptophan decarboxylase: DDC (101040684).
3. Dopamine => L-Noradrenaline. Dopamine + 2 Ascorbate + Oxygen <=> L-Noradrenaline + 2 Monodehydroascorbate + H2O (R02535, EC 1.14.17.1). Catalysed by dopamine beta-monooxygenase: DBH (101046079).
4. L-Noradrenaline => L-Adrenaline. S-Adenosyl-L-methionine + L-Noradrenaline <=> S-Adenosyl-L-homocysteine + L-Adrenaline (R02533, EC 2.1.1.28). Catalysed by phenylethanolamine N-methyltransferase: PNMT (101032723).

Reaction sequence 3:
1. L-Tyrosine => 3-Iodo-L-tyrosine. Hydroiodic acid + 3-Iodo-L-tyrosine <=> Iodine + L-Tyrosine (R03539, EC 1.11.1.8). Catalysed by thyroid peroxidase: TPO (101037216).
2. 3-Iodo-L-tyrosine => 3,5-Diiodo-L-tyrosine. Hydroiodic acid + 3,5-Diiodo-L-tyrosine <=> 3-Iodo-L-tyrosine + Iodine (R03973, EC 1.11.1.8). Catalysed by thyroid peroxidase: TPO.
3. 3,5-Diiodo-L-tyrosine => Triiodothyronine. 3-Iodo-L-tyrosine + 3,5-Diiodo-L-tyrosine + Hydrogen peroxide <=> Triiodothyronine + Dehydroalanine + 2 H2O (R03953, EC 1.11.1.8). Catalysed by thyroid peroxidase: TPO.
4. From the product of step 2: 3,5-Diiodo-L-tyrosine => Thyroxine. 2 3,5-Diiodo-L-tyrosine + Hydrogen peroxide <=> Thyroxine + Dehydroalanine + 2 H2O (R03208, EC 1.11.1.8). Catalysed by thyroid peroxidase: TPO.

Further reactions:
3,4-Dihydroxyphenylacetaldehyde => 3,4-Dihydroxyphenylacetate. 3,4-Dihydroxyphenylacetaldehyde + NAD+ + H2O <=> 3,4-Dihydroxyphenylacetate + NADH + H+ (R03300, EC 1.2.1.5). Catalysed by aldehyde dehydrogenase (NAD(P)+): ALDH3B2 (101028257), ALDH3A1 (101053003), ALDH3B1 (101054144).
3,4-Dihydroxyphenylacetate => Homovanillate. S-Adenosyl-L-methionine + 3,4-Dihydroxyphenylacetate <=> S-Adenosyl-L-homocysteine + Homovanillate (R03304, EC 2.1.1.6). Catalysed by catechol O-methyltransferase: COMT (101035559), 104650650.
3,4-Dihydroxyphenylacetaldehyde => 3,4-Dihydroxyphenylacetate. 3,4-Dihydroxyphenylacetaldehyde + NADP+ + H2O <=> 3,4-Dihydroxyphenylacetate + NADPH + H+ (R03302, EC 1.2.1.5). Catalysed by aldehyde dehydrogenase (NAD(P)+): ALDH3B2, ALDH3A1, ALDH3B1.
5,6-Dihydroxyindole-2-carboxylate => 5,6-Indolequinone-2-carboxylic acid. 2 5,6-Dihydroxyindole-2-carboxylate + Oxygen <=> 2 5,6-Indolequinone-2-carboxylic acid + 2 H2O (R08965, EC 1.14.18.-). Catalysed by tyrosinase-related protein 1: TYRP1 (101050337).
5,6-Dihydroxyindole => Indole-5,6-quinone. 2 5,6-Dihydroxyindole + Oxygen <=> 2 Indole-5,6-quinone + 2 H2O (R04884, EC 1.14.18.1). Catalysed by tyrosinase: TYR.
L-Tyrosine => Tyramine. L-Tyrosine <=> Tyramine + CO2 (R00736, EC 4.1.1.28). Catalysed by aromatic-L-amino-acid/L-tryptophan decarboxylase: DDC.
Tyramine => 4-Hydroxyphenylacetaldehyde. Tyramine + H2O + Oxygen <=> 4-Hydroxyphenylacetaldehyde + Ammonia + Hydrogen peroxide (R02382, EC 1.4.3.21, 1.4.3.4). Catalysed by monoamine oxidase: MAOB (101027505), 101040195; primary-amine oxidase: 101047774.
4-Hydroxyphenylacetaldehyde <=> 4-Hydroxyphenylacetate. 4-Hydroxyphenylacetaldehyde + NAD+ + H2O <=> 4-Hydroxyphenylacetate + NADH + H+ (R02695, EC 1.2.1.5). Catalysed by aldehyde dehydrogenase (NAD(P)+): ALDH3B2, ALDH3A1, ALDH3B1.
3-Fumarylpyruvate => Pyruvate + Fumarate. 3-Fumarylpyruvate + H2O <=> Fumarate + Pyruvate (R01085, EC 3.7.1.5). Catalysed by acylpyruvate hydrolase: FAHD1 (101050974).
Gentisate aldehyde => 2,5-Dihydroxybenzoate. 2,5-Dihydroxybenzoate + Hydrogen peroxide <=> Gentisate aldehyde + Oxygen + H2O (R02657, EC 1.2.3.1). Catalysed by aldehyde oxidase: 101032494, 101033246, 101042764.
4-Hydroxyphenylacetaldehyde <=> 4-Hydroxyphenylacetate. 4-Hydroxyphenylacetaldehyde + NADP+ + H2O <=> 4-Hydroxyphenylacetate + NADPH + H+ (R02697, EC 1.2.1.5). Catalysed by aldehyde dehydrogenase (NAD(P)+): ALDH3B2, ALDH3A1, ALDH3B1.
L-Tyrosine => Dopaquinone. 3,4-Dihydroxy-L-phenylalanine + L-Tyrosine + Oxygen <=> Dopaquinone + 3,4-Dihydroxy-L-phenylalanine + H2O (R02078, EC 1.14.18.1). Catalysed by tyrosinase: TYR.
3-(4-Hydroxyphenyl)pyruvate <=> 2-Hydroxy-3-(4-hydroxyphenyl)propenoate (R03342, EC 5.3.2.1). Catalysed by phenylpyruvate tautomerase: MIF (101038492).
Dopamine => 3,4-Dihydroxyphenylacetaldehyde. Dopamine + H2O + Oxygen <=> 3,4-Dihydroxyphenylacetaldehyde + Ammonia + Hydrogen peroxide (R04300, EC 1.4.3.21, 1.4.3.4). Catalysed by monoamine oxidase: MAOB, 101040195; primary-amine oxidase: 101047774.
Dopamine => 3-Methoxytyramine. S-Adenosyl-L-methionine + Dopamine <=> S-Adenosyl-L-homocysteine + 3-Methoxytyramine (R04301, EC 2.1.1.6). Catalysed by catechol O-methyltransferase: COMT, 104650650.
3-Methoxytyramine => 3-Methoxy-4-hydroxyphenylacetaldehyde. 3-Methoxytyramine + H2O + Oxygen <=> 3-Methoxy-4-hydroxyphenylacetaldehyde + Hydrogen peroxide + Ammonia (R04890, EC 1.4.3.4). Catalysed by monoamine oxidase: MAOB, 101040195.
3-Methoxy-4-hydroxyphenylacetaldehyde => Homovanillate. 3-Methoxy-4-hydroxyphenylacetaldehyde + NAD+ + H2O <=> Homovanillate + NADH + H+ (R04888, EC 1.2.1.5). Catalysed by aldehyde dehydrogenase (NAD(P)+): ALDH3B2, ALDH3A1, ALDH3B1.
3-Methoxy-4-hydroxyphenylacetaldehyde => Homovanillate. 3-Methoxy-4-hydroxyphenylacetaldehyde + NADP+ + H2O <=> Homovanillate + NADPH + H+ (R04889, EC 1.2.1.5). Catalysed by aldehyde dehydrogenase (NAD(P)+): ALDH3B2, ALDH3A1, ALDH3B1.
L-Noradrenaline => 3,4-Dihydroxymandelaldehyde. L-Noradrenaline + H2O + Oxygen <=> 3,4-Dihydroxymandelaldehyde + Ammonia + Hydrogen peroxide (R02532, EC 1.4.3.4). Catalysed by monoamine oxidase: MAOB, 101040195.
3,4-Dihydroxymandelaldehyde <=> 3,4-Dihydroxymandelate. 3,4-Dihydroxymandelaldehyde + NAD+ + H2O <=> 3,4-Dihydroxymandelate + NADH + H+ (R04882, EC 1.2.1.5). Catalysed by aldehyde dehydrogenase (NAD(P)+): ALDH3B2, ALDH3A1, ALDH3B1.
3,4-Dihydroxymandelate <=> 3-Methoxy-4-hydroxymandelate. S-Adenosyl-L-methionine + 3,4-Dihydroxymandelate <=> S-Adenosyl-L-homocysteine + 3-Methoxy-4-hydroxymandelate (R04887, EC 2.1.1.6). Catalysed by catechol O-methyltransferase: COMT, 104650650.
3,4-Dihydroxymandelaldehyde <=> 3,4-Dihydroxymandelate. 3,4-Dihydroxymandelaldehyde + NADP+ + H2O <=> 3,4-Dihydroxymandelate + NADPH + H+ (R04883, EC 1.2.1.5). Catalysed by aldehyde dehydrogenase (NAD(P)+): ALDH3B2, ALDH3A1, ALDH3B1.
L-Noradrenaline => L-Normetanephrine. S-Adenosyl-L-methionine + L-Noradrenaline <=> S-Adenosyl-L-homocysteine + L-Normetanephrine (R02534, EC 2.1.1.6). Catalysed by catechol O-methyltransferase: COMT, 104650650.
L-Normetanephrine => 3-Methoxy-4-hydroxyphenylglycolaldehyde. L-Normetanephrine + H2O + Oxygen <=> 3-Methoxy-4-hydroxyphenylglycolaldehyde + Ammonia + Hydrogen peroxide (R04893, EC 1.4.3.4). Catalysed by monoamine oxidase: MAOB, 101040195.
3-Methoxy-4-hydroxyphenylglycolaldehyde => 3-Methoxy-4-hydroxymandelate. 3-Methoxy-4-hydroxyphenylglycolaldehyde + NAD+ + H2O <=> 3-Methoxy-4-hydroxymandelate + NADH + H+ (R04891, EC 1.2.1.5). Catalysed by aldehyde dehydrogenase (NAD(P)+): ALDH3B2, ALDH3A1, ALDH3B1.
3-Methoxy-4-hydroxyphenylglycolaldehyde => 3-Methoxy-4-hydroxymandelate. 3-Methoxy-4-hydroxyphenylglycolaldehyde + NADP+ + H2O <=> 3-Methoxy-4-hydroxymandelate + NADPH + H+ (R04892, EC 1.2.1.5). Catalysed by aldehyde dehydrogenase (NAD(P)+): ALDH3B2, ALDH3A1, ALDH3B1.
L-Adrenaline => 3,4-Dihydroxymandelaldehyde. L-Adrenaline + H2O + Oxygen <=> 3,4-Dihydroxymandelaldehyde + Methylamine + Hydrogen peroxide (R02919, EC 1.4.3.4). Catalysed by monoamine oxidase: MAOB, 101040195.
L-Adrenaline => L-Metanephrine. S-Adenosyl-L-methionine + L-Adrenaline <=> S-Adenosyl-L-homocysteine + L-Metanephrine (R02920, EC 2.1.1.6). Catalysed by catechol O-methyltransferase: COMT, 104650650.
L-Metanephrine => 3-Methoxy-4-hydroxyphenylglycolaldehyde. L-Metanephrine + H2O + Oxygen <=> 3-Methoxy-4-hydroxyphenylglycolaldehyde + Hydrogen peroxide + Methylamine (R04894, EC 1.4.3.4). Catalysed by monoamine oxidase: MAOB, 101040195.
3,4-Dihydroxyphenylethyleneglycol <=> 3,4-Dihydroxymandelaldehyde. 3,4-Dihydroxyphenylethyleneglycol + NAD+ <=> 3,4-Dihydroxymandelaldehyde + NADH + H+ (R04880, EC 1.1.1.1). Catalysed by S-(hydroxymethyl)glutathione dehydrogenase / alcohol dehydrogenase: ADH5 (101042901); alcohol dehydrogenase 1/7: ADH7 (101039480), 101040034, 101040360, 101040678, 101041004; alcohol dehydrogenase 4: ADH4 (101042278).
3,4-Dihydroxyphenylethyleneglycol => 3-Methoxy-4-hydroxyphenylethyleneglycol. S-Adenosyl-L-methionine + 3,4-Dihydroxyphenylethyleneglycol <=> S-Adenosyl-L-homocysteine + 3-Methoxy-4-hydroxyphenylethyleneglycol (R04881, EC 2.1.1.6). Catalysed by catechol O-methyltransferase: COMT, 104650650.

The pathway described above: Tyrosine metabolism - Saimiri boliviensis boliviensis (Bolivian squirrel monkey)
KEGG pathway sbq00350
Class: Metabolism > Amino acid metabolism

Modules complete in this genome:
Thyroid hormone biosynthesis, tyrosine => triiodothyronine/thyroxine (M00043)
Catecholamine biosynthesis, tyrosine => dopamine => noradrenaline => adrenaline (M00042)
Tyrosine degradation, tyrosine => homogentisate (M00044)
